Pathway: Glutathione metabolism - Natronorubrum daqingense
KEGG pathway hda00480
Organism: Natronorubrum daqingense (Prokaryotes > Archaea > Methanobacteriota > Natronorubrum)
Genes are placed on KEGG's reference pathway by orthology. The organism may not use every step.
Class: Metabolism > Metabolism of other amino acids

## Reactions
  L-Glutamate => gamma-L-Glutamyl-L-cysteine. ATP + L-Glutamate + L-Cysteine <=> ADP + Orthophosphate + gamma-L-Glutamyl-L-cysteine (R00894, EC 6.3.2.2). Catalysed by glutamate---cysteine ligase / carboxylate-amine ligase: BB347_05480.
  Glutathione => Cys-Gly + L-Glutamate. Glutathione + H2O <=> Cys-Gly + L-Glutamate (R00494, EC 3.4.19.13). Catalysed by gamma-glutamyltranspeptidase / glutathione hydrolase: BB347_05340, BB347_06775, BB347_13180, BB347_14410.
  Glutathione + L-Amino acid => (5-L-Glutamyl)-L-amino acid + Cys-Gly. Glutathione + L-Amino acid <=> Cys-Gly + (5-L-Glutamyl)-L-amino acid (R01262, EC 2.3.2.2). Catalysed by gamma-glutamyltranspeptidase / glutathione hydrolase: BB347_05340, BB347_06775, BB347_13180, BB347_14410.
  R-S-Glutathione => R-S-Cysteinylglycine + L-Glutamate. R-S-Glutathione + H2O <=> R-S-Cysteinylglycine + L-Glutamate (R03916, EC 2.3.2.2). Catalysed by gamma-glutamyltranspeptidase / glutathione hydrolase: BB347_05340, BB347_06775, BB347_13180, BB347_14410.
  NADP+ => NADPH. Isocitrate + NADP+ <=> 2-Oxoglutarate + CO2 + NADPH + H+ (R00267, EC 1.1.1.42). Catalysed by isocitrate dehydrogenase: BB347_11210.
  NADP+ => NADPH. 6-Phospho-D-gluconate + NADP+ <=> D-Ribulose 5-phosphate + CO2 + NADPH + H+ (R01528, EC 1.1.1.44). Catalysed by 6-phosphogluconate dehydrogenase: BB347_16230.
